Organism: Rubripirellula obstinata. Proteins placed by automatic annotation (unreviewed entries).

Sub-pathway: CoA from (R)-pantothenate
Step 1 of 5: pantothenate kinase (EC 2.7.1.33). Genes: coaX (LF1_42130, A0A5B1CKR6)
  (R)-pantothenate + ATP = (R)-4'-phosphopantothenate + ADP + H(+) [RHEA:16373]
Step 4 of 5: pantetheine-phosphate adenylyltransferase (EC 2.7.7.3). Genes: coaD (LF1_14140, A0A5B1CH37)
  (R)-4'-phosphopantetheine + ATP + H(+) = 3'-dephospho-CoA + diphosphate [RHEA:19801]
Step 5 of 5: dephospho-CoA kinase (EC 2.7.1.24). Genes: coaE (LF1_15250, A0A5B1CHF5)
  3'-dephospho-CoA + ATP = ADP + CoA + H(+) [RHEA:18245]

Pathway: coenzyme A biosynthesis (cofactor biosynthesis) in Rubripirellula obstinata.
